# Lipoic acid metabolism - Bifidobacterium breve ACS-071-V-Sch8b
KEGG pathway bbv00785
Organism: Bifidobacterium breve ACS-071-V-Sch8b (Prokaryotes > Bacteria > Actinomycetota > Bifidobacterium)
Derived from the reference map by orthology, which does not show that the pathway is active here.
Class: Metabolism > Metabolism of cofactors and vitamins

Reactions
  Enzyme N6-(dihydrolipoyl)lysine <=> Enzyme N6-(lipoyl)lysine. Enzyme N6-(dihydrolipoyl)lysine + NAD+ <=> Enzyme N6-(lipoyl)lysine + NADH + H+ (R07618, EC 1.8.1.4). Catalysed by dihydrolipoyl dehydrogenase: HMPREF9228_1194.
  Dihydrolipoylprotein <=> Lipoylprotein. Dihydrolipoylprotein + NAD+ <=> Lipoylprotein + NADH + H+ (R03815, EC 1.8.1.4). Catalysed by dihydrolipoyl dehydrogenase: HMPREF9228_1194.
  (R)-Lipoate => Lipoyl-AMP. ATP + (R)-Lipoate <=> Diphosphate + Lipoyl-AMP (R07770, EC 6.3.1.20). Catalysed by lipoate---protein ligase: HMPREF9228_1412.
  Octanoic acid => [Lipoyl-carrier protein E2]-N6-octanoyl-L-lysine. ATP + Octanoic acid + Lipoyl-carrier protein E2 <=> [Lipoyl-carrier protein E2]-N6-octanoyl-L-lysine + AMP + Diphosphate (R12429, EC 6.3.1.20). Catalysed by lipoate---protein ligase: HMPREF9228_1412.
  (R)-Lipoate => Lipoylprotein. ATP + (R)-Lipoate + Glycine cleavage system H <=> Lipoylprotein + AMP + Diphosphate (R12433, EC 6.3.1.20). Catalysed by lipoate---protein ligase: HMPREF9228_1412.
  Dihydrolipoate => Dihydrolipoyl-AMP. ATP + Dihydrolipoate <=> Dihydrolipoyl-AMP + Diphosphate (R12434). Catalysed by lipoate---protein ligase: HMPREF9228_1412.
  (R)-Lipoate => Enzyme N6-(lipoyl)lysine. ATP + (R)-Lipoate + Lipoyl-carrier protein E2 <=> Enzyme N6-(lipoyl)lysine + AMP + Diphosphate (R12449, EC 6.3.1.20). Catalysed by lipoate---protein ligase: HMPREF9228_1412.

Other genes on the map
  gcvH (HMPREF9228_1416): glycine cleavage system H protein [K02437]
